Protein biosynthesis > organelle machinery > plastidial ribosome > small ribosomal subunit proteome > component psRPS10
Zostera marina, MapMan bin assignment (PLAZA 5.0)

Identifier: 17.7.2.2.10
Parent bin: Protein biosynthesis > organelle machinery > plastidial ribosome > small ribosomal subunit proteome

Genes assigned to this bin (1):
- Zosma03g05090
